Path2Models BMID000000141986: N-Glycan biosynthesis
Organism: Entamoeba histolytica HM-1:IMSS
14 reactions and 15 genes.
The model assigns no subsystems; reactions are grouped by the KEGG pathway of their KEGG reaction, so a group may be only a fragment of its pathway. Arrows are two-way because the pipeline did not curate directions.

1. Dolichyl-diphosphate phosphohydrolase (MNXR35549_i), EC 3.6.1.43
   H2O + Dolichyl diphosphate <=> 2 H(+) + Dolichyl phosphate + phosphate  (intracellular)
   Genes: EHI_153110

2. GDPmannose:dolichyl-phosphate O-beta-D-mannosyltransferase (MNXR59218_i), EC 2.4.1.83
   H(+) + GDP-alpha-D-mannose + Dolichyl phosphate <=> Dolichyl phosphate D-mannose + GDP(2-)  (intracellular)
   Genes: EHI_054260

3. glycosyl transferase family 1 protein (MNXR60021_i), EC 2.4.1.131
   GDP-alpha-D-mannose + MNXM9326 <=> GDP(2-) + (alpha-D-Mannosyl)4-beta-D-mannosyl-diacetylchitobiosyldiphosphodolichol  (intracellular)
   Genes: EHI_093950

4. GDPmannose:glycolipid 1,3-alpha-D-mannosyltransferase (MNXR59757_i), EC 2.4.1.132
   GDP(2-) + alpha-D-Mannosyl-beta-D-mannosyl-diacetylchitobiosyldiphosphodolichol <=> beta-D-Mannosyldiacetylchitobiosyldiphosphodolichol + GDP-alpha-D-mannose  (intracellular)
   Genes: EHI_001990

5. GDPmannose:chitobiosyldiphosphodolichol beta-D-mannosyltransferase (MNXR59659_i), EC 2.4.1.142
   GDP(2-) + beta-D-Mannosyldiacetylchitobiosyldiphosphodolichol <=> N,N'-Diacetylchitobiosyldiphosphodolichol + GDP-alpha-D-mannose  (intracellular)
   Genes: EHI_028950

6. UDP-N-acetyl-D-glucosamine:N-acetyl-D-glucosaminyl diphosphodolichol N-acetyl-D-glucosaminyltransferase (MNXR59657_i), EC 2.4.1.141
   H(+) + UDP + N,N'-Diacetylchitobiosyldiphosphodolichol <=> UDP-N-acetyl-alpha-D-glucosamine(2-) + N-Acetyl-D-glucosaminyldiphosphodolichol  (intracellular)
   Genes: EHI_049660

7. UDP-N-acetyl-D-glucosamine:dolichyl-phosphate N-acetyl-D-glucosamine phosphotransferase (MNXR35552_i), EC 2.7.8.15
   UDP-N-acetyl-alpha-D-glucosamine(2-) + Dolichyl phosphate <=> UMP(2-) + N-Acetyl-D-glucosaminyldiphosphodolichol  (intracellular)
   Genes: EHI_062840

8. GDP-mannose:glycolipid 1,2-alpha-D-mannosyltransferase (MNXR60020_i), EC 2.4.1.131
   GDP-alpha-D-mannose + MNXM9296 <=> GDP(2-) + MNXM9326  (intracellular)
   Genes: EHI_093950

9. GDP-D-mannose:D-Man-alpha-(1->3)-D-Man-beta-(1->4)-D-GlcNAc-beta-(1->4)-D-GlcNAc-diphosphodolichol alpha-6-mannosyltransferase (MNXR60052_i), EC 2.4.1.257
   GDP(2-) + MNXM9296 <=> alpha-D-Mannosyl-beta-D-mannosyl-diacetylchitobiosyldiphosphodolichol + GDP-alpha-D-mannose  (intracellular)
   Genes: EHI_001990

10. CTP:dolichol O-phosphotransferase (MNXR59219_i), EC 2.7.1.108
   2 H(+) + CDP + Dolichyl phosphate <=> CTP(3-) + Dolichol  (intracellular)
   Genes: EHI_049520

11. dolichyl-phosphate phosphohydrolase (MNXR59214_i), EC 3.1.3.51
   H2O + Dolichyl phosphate <=> phosphate + Dolichol  (intracellular)
   Genes: EHI_049520

12. MNXR16404_i, EC 3.2.1.84
   H2O + MNXM9298 <=> D-glucopyranose + MNXM9295  (intracellular)
   Genes: EHI_023430

13. MNXR16405_i, EC 3.2.1.84
   H2O + MNXM9295 <=> D-glucopyranose + MNXM6479  (intracellular)
   Genes: EHI_023430

14. R05976_c (MNXR36248_i), EC 2.4.99.18
   Dolichyl diphosphate + MNXM9288 <=> Protein asparagine + MNXM9308  (intracellular)
   Genes: EHI_011940 or EHI_118880 or EHI_028900 or EHI_029540 or EHI_069430 or EHI_103780